# Chromatin organisation > nucleosome remodeling > INO80 chromatin remodeling complex > ATPase component Ino80

Organism: Zea mays
Source: MapMan bin assignment (PLAZA 5.0)

Genes assigned to this bin (2):
- LOC103634945 (chromatin-remodeling ATPase INO80)
- LOC103640309 (chromatin-remodeling ATPase INO80)

Identifier: 12.4.3.1
Parent bin: Chromatin organisation > nucleosome remodeling > INO80 chromatin remodeling complex
